Organism: Triticum dicoccoides
Source: MapMan bin assignment (PLAZA 5.0)

Genes assigned to this bin (2):
- LOC119360871 (probable (S)-ureidoglycine aminohydrolase)
- LOC119354617 (probable (S)-ureidoglycine aminohydrolase)

MapMan bin: Nucleotide metabolism > purines > catabolism > ureidoglycine aminohydrolase
Identifier: 6.1.5.9
Parent bin: Nucleotide metabolism > purines > catabolism
